Pathway: Glyoxylate and dicarboxylate metabolism - Tunturiibacter empetritectus
KEGG pathway temp00630
Organism: Tunturiibacter empetritectus (Prokaryotes > Bacteria > Acidobacteriota > Tunturiibacter)
Genes are placed on KEGG's reference pathway by orthology. The organism may not use every step.
Only part of this genome's gene assignments is listed here.
Class: Metabolism > Carbohydrate metabolism

[Reactions]
Glycine => L-Serine. 5,10-Methylenetetrahydrofolate + Glycine + H2O <=> Tetrahydrofolate + L-Serine (R00945, EC 2.1.2.1). Catalysed by glycine hydroxymethyltransferase: glyA (RBB75_07370).
Glycine => Ammonia. Glycine + Tetrahydrofolate + NAD+ <=> 5,10-Methylenetetrahydrofolate + Ammonia + CO2 + NADH + H+ (R01221, EC 1.4.1.27). Catalysed by glycine cleavage system P protein (glycine dehydrogenase) subunit 1: gcvPA (RBB75_10815); dihydrolipoyl dehydrogenase: lpdA (RBB75_07550); glycine cleavage system T protein (aminomethyltransferase): gcvT (RBB75_10825); glycine cleavage system H protein: gcvH (RBB75_10820).
(S)-Malate <=> Oxaloacetate. (S)-Malate + NAD+ <=> Oxaloacetate + NADH + H+ (R00342, EC 1.1.1.37). Catalysed by malate dehydrogenase: mdh (RBB75_15095).
Formate <=> CO2. Formate + NAD+ <=> H+ + CO2 + NADH (R00519, EC 1.17.1.9). Catalysed by formate dehydrogenase major subunit: fdhF (RBB75_10565).
Acetate => Acetyl-CoA. ATP + Acetate + CoA <=> AMP + Diphosphate + Acetyl-CoA (R00235, EC 6.2.1.1). Catalysed by acetyl-CoA synthetase: acs (RBB75_00605).
4-Hydroxy-2-oxoglutarate <=> Pyruvate + Glyoxylate (R00470, EC 4.1.3.42). Catalysed by 2-dehydro-3-deoxyphosphogluconate aldolase / (4S)-4-hydroxy-2-oxoglutarate aldolase: eda (RBB75_16265).
